# Quorum sensing - Methylomusa anaerophila
KEGG pathway mana02024
Organism: Methylomusa anaerophila (Prokaryotes > Bacteria > other Bacillota > Methylomusa)
The steps and any description are KEGG's general ones. This genome's genes are matched to them by orthology.
Class: Cellular Processes > Cellular community - prokaryotes

## Interactions and regulation (reference wiring, genes placed by orthology)
- Key: -> activation, -| inhibition, => induced expression, =| repressed expression, --- binding, -+- dissociation, ..> indirect effect, -/- lost interaction, ... state change.
- Oxygen -> srrB
- srrB -> arlR_1 (phosphorylation)
- spo0F -> spo0A (phosphorylation)

## Genes
- hfq (MAMMFC1_03803): RNA-binding protein Hfq [K03666]
- kdpE_1 (MAMMFC1_01557): KDP operon transcriptional regulatory protein KdpE [K07667]
- kdpE_2 (MAMMFC1_01562): KDP operon transcriptional regulatory protein KdpE [K07667]
- kdpE_3 (MAMMFC1_03022): KDP operon transcriptional regulatory protein KdpE [K07667]
- MAMMFC1_03170: putative conjugal transfer protein/MT3759 [K20527; EC 7.4.2.8]
- MAMMFC1_03173: TrbC/VIRB2 family protein [K20528]
- MAMMFC1_03174: type IV secretory pathway, VirB3-like protein [K20529]
- virB4 (MAMMFC1_03176): type IV secretion system protein virB4 [K20530; EC 7.4.2.8]
- MAMMFC1_03166: VirB8 protein [K20531]
- MAMMFC1_03167: conjugal transfer protein [K20532]
- ptlG (MAMMFC1_03168): type IV secretion system protein PtlG [K20533]
- braC (MAMMFC1_01253): leucine-, isoleucine-, valine-, threonine-, and alanine-binding protein precursor [K01999]
- MAMMFC1_01937: hypothetical protein [K01999]
- livK (MAMMFC1_02082): leucine-specific-binding protein precursor [K01999]
- MAMMFC1_03712: hypothetical protein [K01999]
- livH_1 (MAMMFC1_01254): high-affinity branched-chain amino acid transport system permease protein LivH [K01997]
- livH_3 (MAMMFC1_01938): high-affinity branched-chain amino acid transport system permease protein LivH [K01997]
- livH_2 (MAMMFC1_01255): high-affinity branched-chain amino acid transport system permease protein LivH [K01998]
- MAMMFC1_01939: leucine/isoleucine/valine transporter permease subunit [K01998]
- lptB_1 (MAMMFC1_01256): lipopolysaccharide export system ATP-binding protein LptB [K01995]
- lptB_2 (MAMMFC1_01940): lipopolysaccharide export system ATP-binding protein LptB [K01995]
- livF_1 (MAMMFC1_01257): high-affinity branched-chain amino acid transport ATP-binding protein LivF [K01996]
- livF_2 (MAMMFC1_01941): high-affinity branched-chain amino acid transport ATP-binding protein LivF [K01996]
- ntcA_1 (MAMMFC1_00262): global nitrogen regulator [K10914]
- ntcA_2 (MAMMFC1_00666): global nitrogen regulator [K10914]
- crp_1 (MAMMFC1_00698): cAMP receptor protein [K10914]
- crp_3 (MAMMFC1_03278): cAMP receptor protein [K10914]
- celH (MAMMFC1_01858): endoglucanase H precursor [K01218; EC 3.2.1.78]
- ribD (MAMMFC1_03750): riboflavin biosynthesis protein RibD [K11752; EC 3.5.4.26, 1.1.1.193]
- MAMMFC1_03528: hypothetical protein [K09936]
- MAMMFC1_04147: putative accessory gene regulator protein [K07813]
- srrB (MAMMFC1_02880): sensor protein SrrB [K14982; EC 2.7.13.3]
- arlR_1 (MAMMFC1_02879): response regulator ArlR [K14983]
- dppE (MAMMFC1_00810): dipeptide-binding protein DppE precursor [K15580]
- oppA_1 (MAMMFC1_02093): oligopeptide-binding protein OppA precursor [K15580]
- oppA_2 (MAMMFC1_03351): oligopeptide-binding protein OppA precursor [K15580]
- dppB_3 (MAMMFC1_03350): dipeptide transport system permease protein DppB [K15581]
- dppC_2 (MAMMFC1_03349): dipeptide transport system permease protein DppC [K15582]
- oppD_6 (MAMMFC1_03346): oligopeptide transport ATP-binding protein OppD [K15583]
- oppF_4 (MAMMFC1_03345): oligopeptide transport ATP-binding protein OppF [K10823]
- appA_1 (MAMMFC1_00063): oligopeptide-binding protein AppA precursor [K02035]
- nikA_3 (MAMMFC1_00067): nickel-binding periplasmic protein precursor [K02035]
- appA_2 (MAMMFC1_00074): oligopeptide-binding protein AppA precursor [K02035]
- nikA_4 (MAMMFC1_00091): nickel-binding periplasmic protein precursor [K02035]
- hbpA (MAMMFC1_00278): heme-binding protein [K02035]
- dppA (MAMMFC1_01473): periplasmic dipeptide transport protein precursor [K02035]
- appA_3 (MAMMFC1_04104): oligopeptide-binding protein AppA precursor [K02035]
- gsiC_1 (MAMMFC1_00062): glutathione transport system permease protein GsiC [K02033]
- gsiC_2 (MAMMFC1_00071): glutathione transport system permease protein GsiC [K02033]
- gsiC_3 (MAMMFC1_00072): glutathione transport system permease protein GsiC [K02033]
- nikB_2 (MAMMFC1_00093): nickel transport system permease protein NikB [K02033]
- dppB_1 (MAMMFC1_00277): dipeptide transport system permease protein DppB [K02033]
- dppB_2 (MAMMFC1_01474): dipeptide transport system permease protein DppB [K02033]
- dppC_1 (MAMMFC1_00061): dipeptide transport system permease protein DppC [K02034]
- nikC_2 (MAMMFC1_00070): nickel transport system permease protein NikC [K02034]
- oppC_1 (MAMMFC1_00073): oligopeptide transport system permease protein OppC [K02034]
- gsiD_1 (MAMMFC1_00092): glutathione transport system permease protein GsiD [K02034]
- oppC_2 (MAMMFC1_00276): oligopeptide transport system permease protein OppC [K02034]
- gsiD_2 (MAMMFC1_01475): glutathione transport system permease protein GsiD [K02034]
- ddpD (MAMMFC1_00060): putative D,D-dipeptide transport ATP-binding protein DdpD [K02031]
- oppD_2 (MAMMFC1_00069): oligopeptide transport ATP-binding protein OppD [K02031]
- oppD_3 (MAMMFC1_00075): oligopeptide transport ATP-binding protein OppD [K02031]
- oppD_4 (MAMMFC1_00090): oligopeptide transport ATP-binding protein OppD [K02031]
- gsiA_2 (MAMMFC1_00275): glutathione import ATP-binding protein GsiA [K02031, K02032]
- oppD_5 (MAMMFC1_01476): oligopeptide transport ATP-binding protein OppD [K02031]
- oppF_1 (MAMMFC1_00068): oligopeptide transport ATP-binding protein OppF [K02032]
- oppF_2 (MAMMFC1_00076): oligopeptide transport ATP-binding protein OppF [K02032]
- oppF_3 (MAMMFC1_01477): oligopeptide transport ATP-binding protein OppF [K02032]
- yidC (MAMMFC1_01226): membrane protein insertase YidC [K03217]
- MAMMFC1_02029: preprotein translocase subunit SecE [K03073]
- MAMMFC1_02456: preprotein translocase subunit SecG [K03075]
- MAMMFC1_02063: preprotein translocase subunit SecY [K03076]
- MAMMFC1_03574: preprotein translocase subunit YajC [K03210]
- MAMMFC1_02411: preprotein translocase subunit SecA [K03070; EC 7.4.2.8]
- ftsY (MAMMFC1_03931): signal recognition particle receptor FtsY [K03110]
- ffh (MAMMFC1_03929): signal recognition particle protein [K03106; EC 3.6.5.4]
- spo0F (MAMMFC1_01893): sporulation initiation phosphotransferase F [K02490]
- spo0A (MAMMFC1_03639): stage 0 sporulation protein [K07699]
- MAMMFC1_01916: zinc dependent phospholipase [K01114; EC 3.1.4.3]
